L-leucine biosynthesis in Candidozyma pseudohaemuli

Class: Amino-acid biosynthesis. Proteins placed by automatic annotation (unreviewed entries).

Sub-pathway: L-leucine from 3-methyl-2-oxobutanoate
Step 2 of 4: 3-isopropylmalate dehydratase (EC 4.2.1.33). Genes: C7M61_003527 (A0A2P7YMB3)
  (2R,3S)-3-isopropylmalate = (2S)-2-isopropylmalate [RHEA:32287]
Step 3 of 4: 3-isopropylmalate dehydrogenase (EC 1.1.1.85). Genes: C7M61_001577 (A0A2P7YUY0)
  (2R,3S)-3-isopropylmalate + NAD(+) = 4-methyl-2-oxopentanoate + CO2 + NADH [RHEA:32271]
